Propanoate degradation in Paraglaciecola psychrophila 170

Class: Organic acid metabolism. Proteins placed by automatic annotation (unreviewed entries).

Member: aconitate hydratase (EC 4.2.1.3); 2-methylisocitrate dehydratase (EC 4.2.1.99). Genes: C427_1273 (M4RY35)
  citrate = D-threo-isocitrate [RHEA:10336]
  (2S,3R)-3-hydroxybutane-1,2,3-tricarboxylate = 2-methyl-cis-aconitate + H2O [RHEA:17941]
Member: methylisocitrate lyase (EC 4.1.3.30). Genes: prpB (C427_2938, K6ZK94)
  (2S,3R)-3-hydroxybutane-1,2,3-tricarboxylate = pyruvate + succinate [RHEA:16809]
Member: 2-methylcitrate dehydratase (EC 4.2.1.79). Genes: prpD (C427_2876, K6YUF7)
  (2S,3S)-2-methylcitrate = 2-methyl-cis-aconitate + H2O [RHEA:17725]
